Butanoate metabolism in Coprococcus eutactus ERR1203946
Subsystem of AGORA2 Coprococcus eutactus ERR1203946, a genome-scale metabolic model of Coprococcus eutactus ERR1203946, version 2.01. It holds 9 reactions and 5 genes.

- Acetoacetyl-CoA + Acetate <=> Acetoacetate + Acetyl-CoA in the cytosol. Acetyl-CoA:acetoacetyl-CoA transferase, reversible (EC 2.8.3.8), encoded by unknown gene and ERR1203946.contigs.RAST.CDS.273. MetaNetX MNXR340.
- crotonoyl-CoA(4-) + H+ + NADH => Butanoyl-CoA + NAD+ in the cytosol. acyl-CoA dehydrogenase (butanoyl-CoA), encoded by ERR1203946.contigs.RAST.CDS.2746.
- Acetate + Butanoyl-CoA => Acetyl-CoA + Butyrate in the cytosol. Butyryl-CoA:acetate CoA-transferase (EC 2.8.3.8), no gene assigned.
- ATP + Butyrate <=> ADP + Butanoyl phosphate in the cytosol. Butyrate kinase, reversible (EC 2.7.2.7), encoded by ERR1203946.contigs.RAST.CDS.2878. MetaNetX MNXR6040.
- Butanoyl-CoA + phosphate <=> Butanoyl phosphate + CoA in the cytosol. Phosphate butyryltransferase (EC 2.3.1.19), encoded by ERR1203946.contigs.RAST.CDS.2879. MetaNetX MNXR5821.
- crotonoyl-CoA(4-) + Oxidized ferredoxin + 2 H+ + 2 NADH <=> Butanoyl-CoA + Reduced ferredoxin + 2 NAD+ in the cytosol. Conversion of crotonoyl-CoA to butyryl-CoA by Bcd-Etf complex, no gene assigned.
- Reduced ferredoxin [cytosol] + NAD+ [cytosol] <=> Oxidized ferredoxin [cytosol] + H+ [extracellular space] + NADH [cytosol]. Ferredoxin:NAD oxidoreductase, generating a proton motive force (EC 1.18.1.3), no gene assigned.
- Acetoacetyl-CoA + H+ + NADPH => (S)-3-hydroxybutanoyl-CoA(4-) + NADP+ in the cytosol. acetoacetyl-CoA reductase reversible, encoded by ERR1203946.contigs.RAST.CDS.2747.
- (S)-3-hydroxybutanoyl-CoA(4-) <=> (R)-3-hydroxybutanoyl-CoA(4-) in the cytosol. (S)-3-Hydroxybutanoyl-coa[c] 3-epimerase (EC 5.1.2.3), no gene assigned. MetaNetX MNXR6494.